KDO(2)-lipid A biosynthesis in Rosenbergiella nectarea

Class: Glycolipid biosynthesis. Proteins placed by automatic annotation (unreviewed entries).

Sub-pathway: KDO(2)-lipid A from CMP-3-deoxy-D-manno-octulosonate and lipid IV(A)
Step 3 of 4: Kdo2-lipid IVA acyltransferase (EC 2.3.1.241). Genes: lpxL (SAMN05216522_103264, A0A1H9GL75)
  an alpha-Kdo-(2->4)-alpha-Kdo-(2->6)-lipid IVA + a fatty acyl-[ACP] = an alpha-Kdo-(2->4)-alpha-Kdo-(2->6)-(acyl)-lipid IVA + holo-[ACP] [RHEA:69396]
Step 4 of 4: acyl-Kdo2-lipid IVA acyltransferase (EC 2.3.1.243). Genes: lpxM (SAMN05216522_105140, A0A1H9HZN7)
  an alpha-Kdo-(2->4)-alpha-Kdo-(2->6)-(acyl)-lipid IVA + a fatty acyl-[ACP] = an alpha-Kdo-(2->4)-alpha-Kdo-(2->6)-lipid A + holo-[ACP] [RHEA:69400]

Not placed at a step:
Other members. Genes: acpP (SAMN05216522_11293, A0A1H9LUF6)
